A KEGG organism pathway
Organism: Acinonyx jubatus (cheetah) (Eukaryotes > Animals > Mammals > Carnivora)
Genes are placed on KEGG's reference pathway by orthology. The organism may not use every step.

Interactions and regulation (reference wiring, genes placed by orthology):
BMP2/BMP4/BMP6 activates BMPR1A/BMPR1B/ACVR1.
BMPR1A/BMPR1B/ACVR1 activates SMAD1/SMAD5/SMAD9 by phosphorylation.
BMPR1A/BMPR1B/ACVR1 binds BMPR2/ACVR2A and the complex of HJV + NEO1.
INHBB activates BMPR1A/BMPR1B/ACVR1.
The complex of SMAD4 + SMAD1/SMAD5/SMAD9 induces expression of HAMP.
The complex of Fe3+ + 106987376 [TF]/106987385 [TF] activates TFRC.
TFRC activates the complex of TFR2 + HFE.
The complex of TFR2 + HFE binds HJV.
Fe3+ binds 106987376 [TF]/106987385 [TF].
NEO1 binds HJV.
RGMA/RGMB binds BMPR1A/BMPR1B/ACVR1.
SMAD1/SMAD5/SMAD9 activates SMAD4.
HFE binds TFR2.
NBL1 inhibits BMP2 group (BMP2, BMP4, BMP5, BMP6, BMP7, BMP8B, BMP8A, GDF5, GDF6, GDF7, AMH).
BMP2 group activates BMPR2/AMHR2.
CHRD inhibits BMP2 group.
BMP2/BMP4 activates BMPR1A/BMPR1B/ACVR1.
NOG inhibits BMP2 group.
BAMBI inhibits BMPR1A/BMPR1B/ACVR1.
The complex of SMAD4 + SMAD1/SMAD5/SMAD9 induces expression of ID1 group (ID1, ID2, ID3, ID4).
MAPK3/MAPK1 inhibits SMAD1/SMAD5/SMAD9 and SMAD2/SMAD3.
SMAD2/SMAD3 activates SMAD4.
TMEM53 inhibits SMAD1/SMAD5/SMAD9.
LEMD3 inhibits SMAD1/SMAD5/SMAD9 and SMAD2/SMAD3.
THBS1 inhibits LTBP1.
LTBP1 inhibits TGFB1/TGFB2/TGFB3.
TGFB1/TGFB2/TGFB3 activates TGFBR2.
TGFBR2 activates RHOA and PPP2R1A group (PPP2R1A, PPP2R1B, PPP2CB, PPP2CA).
PPP2R1A group activates RPS6KB2/RPS6KB1 by dephosphorylation.
RHOA activates ROCK1.
DCN inhibits TGFB1/TGFB2/TGFB3.
IFNG indirectly activates SMAD6.
SMAD6 inhibits SMAD2/SMAD3 and SMAD1/SMAD5/SMAD9.
SMAD6 binds SMURF2/SMURF1.
SMURF2/SMURF1 inhibits the complex of TGFBR2 + TGFBR1.
TNF indirectly activates SMAD6.
BAMBI inhibits TGFBR1.
TGFBR1 activates SMAD2/SMAD3 by phosphorylation.
ZFYVE16/ZFYVE9 dissociates from SMAD2/SMAD3.
The complex of SMAD4 + SMAD2/SMAD3 activates the complex of TFDP1 + E2F4/E2F5 + RBL1.
The complex of TFDP1 + E2F4/E2F5 + RBL1 represses expression of MYC.
MYC inhibits CDKN2B.
The complex of SKP1 + CUL1 + RBX1 inhibits SMAD2/SMAD3.
SKI binds the complex of NCOR1 + SKIL + HDAC2/HDAC1 + SIN3A.
The complex of SKI + NCOR1 + SKIL + HDAC2/HDAC1 + SIN3A inhibits SMAD4.
FMOD inhibits TGFB1/TGFB2/TGFB3.
EMP3 binds TGFBR2.
LRRC32/NRROS activates TGFB1/TGFB2/TGFB3 by binding.
TGIF1/TGIF2 inhibits SMAD2/SMAD3.
The complex of SP1 + CREBBP/EP300 induces expression of CDKN2B.
FST inhibits INHBA group (INHBA, INHBB, INHBC, INHBE).
INHBA group activates ACVR2A/ACVR2B.
INHBA group inhibits TGFB1/TGFB2/TGFB3 and NODAL.
NODAL activates ACVR2A/ACVR2B.
106968620 [LEFTY] inhibits TGFB1/TGFB2/TGFB3 and NODAL.
IGSF1 inhibits ACVR1/ACVR1B.
ACVR1/ACVR1B activates SMAD2/SMAD3 by phosphorylation.
BAMBI inhibits ACVR1/ACVR1B.
ACVR1B/ACVR1C activates SMAD2/SMAD3 by phosphorylation.
The complex of SMAD4 + SMAD2/SMAD3 induces expression of PITX2.

Genes:
SKP1 (106984903): S-phase kinase-associated protein 1 [K03094]
TNF (106983958): tumor necrosis factor superfamily, member 2 [K03156]
CUL1 (106981418): cullin-1 [K03347]
PPP2R1A (106973000): serine/threonine-protein phosphatase 2A regulatory subunit A [K03456]
PPP2R1B (106984444): serine/threonine-protein phosphatase 2A regulatory subunit A [K03456]
RBX1 (113602716): E3 ubiquitin-protein ligase RBX1 [K03868; EC 2.3.2.32]
MAPK3 (106969232): mitogen-activated protein kinase 3 isoform X2 [K04371; EC 2.7.11.24]
MAPK1 (106990008): mitogen-activated protein kinase 1 [K04371; EC 2.7.11.24]
MYC (106976895): Myc proto-oncogene protein [K04377]
PPP2CB (106966583): serine/threonine-protein phosphatase 2A catalytic subunit beta isoform isoform X1 [K04382; EC 3.1.3.16]
PPP2CA (106984892): serine/threonine-protein phosphatase 2A catalytic subunit alpha isoform isoform X1 [K04382; EC 3.1.3.16]
TGFBR2 (106984570): TGF-beta receptor type-2 isoform X1 [K04388; EC 2.7.11.30]
CREBBP (106978741): CREB-binding protein isoform X1 [K04498; EC 2.3.1.48]
EP300 (106979918): histone acetyltransferase p300 [K04498; EC 2.3.1.48]
SMAD2 (106972947): mothers against decapentaplegic homolog 2 isoform X1 [K04500]
SMAD4 (106974966): mothers against decapentaplegic homolog 4 [K04501]
RHOA (106979239): transforming protein RhoA [K04513]
ROCK1 (106970030): rho-associated protein kinase 1 isoform X1 [K04514; EC 2.7.11.39]
NCOR1 (106981419): nuclear receptor co-repressor 1 [K04650]
CHRD (106983790): chordin [K04657]
NOG (113592643): noggin [K04658]
DCN (106982669): decorin [K04660]
FST (106976291): follistatin isoform X1 [K04661]
BMP4 (106983046): bone morphogenetic protein 4 [K04662]
BMP5 (106973084): bone morphogenetic protein 5 [K04663]
GDF5 (106974246): growth differentiation factor 5 [K04664]
AMH (113596341): muellerian-inhibiting factor [K04665]
NODAL (106967197): nodal [K04666]
INHBA (106977744): inhibin beta A chain [K04667]
106968620: left-right determination factor 1-like [K04668]
ACVR2A (106971526): activin receptor type-2A [K04670; EC 2.7.11.30]
BMPR2 (106978276): bone morphogenetic protein receptor type-2 [K04671; EC 2.7.11.30]
AMHR2 (106983095): anti-Muellerian hormone type-2 receptor isoform X1 [K04672; EC 2.7.11.30]
BMPR1A (106982656): bone morphogenetic protein receptor type-1A [K04673; EC 2.7.11.30]
TGFBR1 (106972043): TGF-beta receptor type-1 isoform X3 [K04674; EC 2.7.11.30]
ACVR1 (106978932): activin receptor type-1 isoform X1 [K04675; EC 2.7.11.30]
SMAD1 (106983435): mothers against decapentaplegic homolog 1 [K04676]
SMAD6 (113601849): mothers against decapentaplegic homolog 6 [K04677]
SMURF2 (106975301): E3 ubiquitin-protein ligase SMURF2 isoform X1 [K04678; EC 2.3.2.26]
SMURF1 (106981210): E3 ubiquitin-protein ligase SMURF1 isoform X3 [K04678; EC 2.3.2.26]
ZFYVE16 (106972158): zinc finger FYVE domain-containing protein 16 isoform X1 [K04679]
ZFYVE9 (106986688): zinc finger FYVE domain-containing protein 9 isoform X1 [K04679]
ID1 (106986021): DNA-binding protein inhibitor ID1 [K04680]
RBL1 (106979285): retinoblastoma-like protein 1 isoform X1 [K04681]
E2F4 (106971492): transcription factor E2F4 [K04682]
E2F5 (106982308): transcription factor E2F5 isoform X1 [K04682]
TFDP1 (106986699): transcription factor Dp-1 isoform X1 [K04683]
SP1 (106983094): transcription factor Sp1 [K04684]
CDKN2B (106986385): cyclin-dependent kinase 4 inhibitor B [K04685]
PITX2 (106966328): paired-like homeodomain transcription factor 2 [K04686]
IFNG (106966359): interferon gamma [K04687]
RPS6KB2 (106971103): ribosomal protein S6 kinase beta-2 [K04688; EC 2.7.11.1]
RPS6KB1 (106972702): ribosomal protein S6 kinase beta-1 isoform X2 [K04688; EC 2.7.11.1]
HDAC2 (106968918): histone deacetylase 2 isoform X1 [K06067; EC 3.5.1.98]
HDAC1 (106982428): histone deacetylase 1 isoform X1 [K06067; EC 3.5.1.98]
TFRC (106987467): transferrin receptor protein 1 [K06503]
NEO1 (106988303): LOW QUALITY PROTEIN: neogenin [K06766]
FBN1 (106967216): fibrillin 1 [K06825]
RGMB (106987371): RGM domain family member B [K06847]
FMOD (106971254): fibromodulin [K08121]
BAMBI (106977358): BMP and activin membrane-bound inhibitor [K10162]
SIN3A (106979432): paired amphipathic helix protein Sin3a [K11644]
TGFB1 (106987682): transforming growth factor beta-1 [K13375]
TGFB2 (106979500): transforming growth factor beta-2 [K13376]
TGFB3 (106974351): transforming growth factor beta-3 [K13377]
ACVR1B (106969206): activin receptor type-1B isoform X1 [K13567; EC 2.7.11.30]
ACVR1C (106978940): activin receptor type-1C isoform X1 [K13568; EC 2.7.11.30]
BMPR1B (106983784): bone morphogenetic protein receptor type-1B isoform X1 [K13578; EC 2.7.11.30]
ACVR2B (106966697): activin receptor type-2B isoform X1 [K13596; EC 2.7.11.30]
106987376: inhibitor of carbonic anhydrase [K14736]
106987385: serotransferrin-like [K14736]
BMP6 (106971791): bone morphogenetic protein 6 [K16620]
BMP7 (113595797): bone morphogenetic protein 7 [K16621]
BMP8B (106988988): bone morphogenetic protein 8B isoform X1 [K16622]
BMP8A (128313427): bone morphogenetic protein 8A isoform X1 [K16622]
SMAD5 (106989154): mothers against decapentaplegic homolog 5 [K16790]
SMAD9 (106973842): mothers against decapentaplegic homolog 9 [K16791]
THBS1 (106979757): thrombospondin-1 [K16857]
ID2 (106982969): DNA-binding protein inhibitor ID2 [K17693]
ID3 (106977596): DNA-binding protein inhibitor ID3 [K17694]
ID4 (113593951): DNA-binding protein inhibitor ID4 [K17695]
SKIL (106990046): Ski-like protein [K18499]
TGIF1 (106971573): homeobox protein TGIF1 [K19383]
LEMD3 (106981329): inner nuclear membrane protein Man1 [K19410]
TGIF2 (106979294): homeobox protein TGIF2 [K19553]
NBL1 (106983387): neuroblastoma suppressor of tumorigenicity 1 [K19558]
LTBP1 (106967893): latent transforming growth factor beta binding protein 1 [K19559]
GDF6 (106983840): growth differentiation factor 6 [K20012]
GDF7 (113592438): growth differentiation factor 7 [K20013]
BMP2 (106976426): bone morphogenetic protein 2 [K21283]
INHBB (106966425): inhibin beta B chain [K22687]
INHBC (106975857): inhibin beta C chain [K22688]
INHBE (106975833): inhibin beta E chain [K22689]
RGMA (106975227): repulsive guidance molecule A [K23096]
HJV (106986043): hemojuvelin [K23100]
HAMP (106974727): hepcidin [K23106]
THSD4 (106974189): thrombospondin type-1 domain-containing protein 4 [K23377]
SMAD3 (106980367): mothers against decapentaplegic homolog 3 [K23605]
TFR2 (106987442): transferrin receptor protein 2 isoform X1 [K23910]
IGSF1 (106981564): immunoglobulin superfamily member 1 [K26168]
EMP3 (106986960): epithelial membrane protein 3 [K26257]
LRRC32 (106976456): transforming growth factor beta activator LRRC32 [K26316]
NRROS (106987899): transforming growth factor beta activator LRRC33 [K26317]
SKI (106984643): Ski oncogene [K26503]
HFE (106988048): hereditary hemochromatosis protein [K26535]
TMEM53 (106970174): transmembrane protein 53 [K28359]

Name of this pathway: TGF-beta signaling pathway - Acinonyx jubatus (cheetah)
KEGG pathway aju04350
Class: Environmental Information Processing > Signal transduction
